Organism: Erigeron canadensis
Source: MapMan bin assignment (PLAZA 5.0)

Genes assigned to this bin (2):
- ECA234G3111
- ECA234G0824

MapMan bin: RNA processing > pre-mRNA splicing > spliceosome-associated non-snRNP MOS4-associated complex (MAC) > core components > component PRL1/MAC2
Identifier: 16.2.5.1.3
Parent bin: RNA processing > pre-mRNA splicing > spliceosome-associated non-snRNP MOS4-associated complex (MAC) > core components
